D-Alanine metabolism in Slackia isoflavoniconvertens (metagenomic species pangenome msp_0794)
Subsystem of Gut microbiome atlas model msp_0794, a genome-scale metabolic model of Slackia isoflavoniconvertens (metagenomic species pangenome msp_0794). It holds 3 reactions.
The model file names no subsystems; reactions are grouped by the subsystem or pathway that their identifiers have in BiGG, VMH, KEGG or MetaCyc, so a group may be only a fragment of its pathway.

1. L-Alanine racemase, EC 5.1.1.1
   L-Alanine ⇌ D-Alanine  (cytosol)

2. D-AlanineD-Alanine ligase (ADP-forming), EC 6.3.2.4
   ATP + 2 D-Alanine → ADP + Phosphate + H+ + Ala-Ala  (cytosol)

3. D-Alanine:poly(ribitol phosphate) ligase (AMP-forming), EC 6.1.1.13
   ATP + D-Alanine + (Ribitol phosphate)n ⇌ PPi + AMP + O-D-Alanyl-poly(ribitol phosphate)  (cytosol)